Galactose metabolism - Enterococcus cecorum
KEGG pathway ecec00052
Organism: Enterococcus cecorum (Prokaryotes > Bacteria > Bacilli > Enterococcus)
Derived from the reference map by orthology, which does not show that the pathway is active here.
Class: Metabolism > Carbohydrate metabolism

## Galactose degradation, Leloir pathway, galactose => alpha-D-glucose-1P (module M00632, complete in this genome)
(1) D-Galactose <=> alpha-D-Galactose (R10619, EC 5.1.3.3). Catalysed by aldose 1-epimerase: galM (NCTC12421_00472), mro (NCTC12421_00512).
(2) alpha-D-Galactose => alpha-D-Galactose 1-phosphate. ATP + alpha-D-Galactose <=> ADP + alpha-D-Galactose 1-phosphate (R01092, EC 2.7.1.6). Catalysed by galactokinase: galK (NCTC12421_01524).
(3) alpha-D-Galactose 1-phosphate + UDP-glucose <=> UDP-alpha-D-galactose + D-Glucose 1-phosphate. UDP-glucose + alpha-D-Galactose 1-phosphate <=> D-Glucose 1-phosphate + UDP-alpha-D-galactose (R00955, EC 2.7.7.12). Catalysed by UDPglucose--hexose-1-phosphate uridylyltransferase: NCTC12421_01522.
(4) UDP-alpha-D-galactose <=> UDP-glucose. UDP-glucose <=> UDP-alpha-D-galactose (R00291, EC 5.1.3.2). Catalysed by UDP-glucose 4-epimerase: galE (NCTC12421_00578), galE3 (NCTC12421_01523).

## Further reactions
  UDP-alpha-D-galactose <=> UDP-alpha-D-galactofuranose (R00505, EC 5.4.99.9). Catalysed by UDP-galactopyranose mutase: glf (NCTC12421_00109).
  D-Galactonate => 2-Dehydro-3-deoxy-D-galactonate. D-Galactonate <=> 2-Dehydro-3-deoxy-D-galactonate + H2O (R03033, EC 4.2.1.6). Catalysed by galactonate dehydratase: dgoD (NCTC12421_02347).
  D-Tagatose 6-phosphate <=> D-Tagatose 1,6-bisphosphate. D-Tagatose 6-phosphate + ATP <=> D-Tagatose 1,6-bisphosphate + ADP (R03236, EC 2.7.1.11, 2.7.1.144). Catalysed by 6-phosphofructokinase 1: pfkA (NCTC12421_01602); tagatose 6-phosphate kinase: lacC_1 (NCTC12421_00219), lacC_3 (NCTC12421_02374).
  D-Tagatose 1,6-bisphosphate <=> Glycerone phosphate + D-Glyceraldehyde 3-phosphate (R01069, EC 4.1.2.40). Catalysed by tagatose 1,6-diphosphate aldolase: lacD2_1 (NCTC12421_00220), lacD2_2 (NCTC12421_00403).
  D-Tagatose 6-phosphate <=> D-Tagatose 1,6-bisphosphate. CTP + D-Tagatose 6-phosphate <=> CDP + D-Tagatose 1,6-bisphosphate (R03237, EC 2.7.1.11). Catalysed by 6-phosphofructokinase 1: pfkA.
  D-Tagatose 6-phosphate <=> D-Tagatose 1,6-bisphosphate. UTP + D-Tagatose 6-phosphate <=> UDP + D-Tagatose 1,6-bisphosphate (R03238, EC 2.7.1.11). Catalysed by 6-phosphofructokinase 1: pfkA.
  D-Tagatose 6-phosphate <=> D-Tagatose 1,6-bisphosphate. ITP + D-Tagatose 6-phosphate <=> IDP + D-Tagatose 1,6-bisphosphate (R03239, EC 2.7.1.11). Catalysed by 6-phosphofructokinase 1: pfkA.
  Galactitol => Galactitol 1-phosphate. Galactitol + Protein N(pi)-phospho-L-histidine <=> Galactitol 1-phosphate + Protein histidine (R05570, EC 2.7.1.200). Catalysed by galactitol PTS system EIIA component: licR (NCTC12421_02363), manP (NCTC12421_02372); galactitol PTS system EIIB component: gatB_2 (NCTC12421_02362), NCTC12421_02371; galactitol PTS system EIIC component: gatC_2 (NCTC12421_02348), gatC_4 (NCTC12421_02370).
  alpha-D-Glucose <=> alpha-D-Glucose 6-phosphate. ATP + alpha-D-Glucose <=> ADP + alpha-D-Glucose 6-phosphate (R01786, EC 2.7.1.2). Catalysed by glucokinase: glcK (NCTC12421_01527).
  Lactose => Lactose 6'-phosphate. Protein N(pi)-phospho-L-histidine + Lactose <=> Protein histidine + Lactose 6'-phosphate (R04393, EC 2.7.1.207). Catalysed by lactose PTS system EIIA component: lacF (NCTC12421_00222); lactose PTS system EIICB component: lacE (NCTC12421_00223).
  Lactose 6'-phosphate => D-Galactose 6-phosphate. Lactose 6'-phosphate + H2O <=> beta-D-Glucose + D-Galactose 6-phosphate (R03256, EC 3.2.1.85). Catalysed by 6-phospho-beta-galactosidase: lacG_1 (NCTC12421_00224).
  D-Galactose 6-phosphate <=> D-Tagatose 6-phosphate (R03240, EC 5.3.1.26). Catalysed by galactose-6-phosphate isomerase: lacA_1 (NCTC12421_00217), lacB (NCTC12421_00218).
  Galactan => D-Galactose. Galactan + H2O <=> D-Galactose + Galactan (R01105, EC 3.2.1.23). Catalysed by beta-galactosidase: bgaL2 (NCTC12421_00397).
  alpha-D-Galactosyl-(1->3)-1D-myo-inositol <=> D-Galactose + myo-Inositol. alpha-D-Galactosyl-(1->3)-1D-myo-inositol + H2O <=> myo-Inositol + D-Galactose (R01194, EC 3.2.1.22). Catalysed by alpha-galactosidase: rafA (NCTC12421_00664).
  Raffinose => Sucrose. Raffinose + H2O <=> D-Galactose + Sucrose (R01103, EC 3.2.1.22). Catalysed by alpha-galactosidase: rafA.
  Sucrose => D-Glucose + D-Fructose. Sucrose + H2O <=> D-Fructose + D-Glucose (R00801, EC 3.2.1.20, 3.2.1.26). Catalysed by alpha-glucosidase: malL_1 (NCTC12421_01717); beta-fructofuranosidase: scrB (NCTC12421_01196), sacA (NCTC12421_01730).
  Raffinose => Melibiose. Raffinose + H2O <=> Melibiose + D-Fructose (R02410, EC 3.2.1.26). Catalysed by beta-fructofuranosidase: scrB, sacA.
  Melibiose => D-Galactose + D-Glucose. Melibiose + H2O <=> D-Galactose + D-Glucose (R01101, EC 3.2.1.22). Catalysed by alpha-galactosidase: rafA.
  Stachyose => D-Galactose + Raffinose. Stachyose + H2O <=> Raffinose + D-Galactose (R03634, EC 3.2.1.22). Catalysed by alpha-galactosidase: rafA.
  Stachyose => D-Gal alpha 1->6D-Gal alpha 1->6D-Glucose. Stachyose + H2O <=> D-Gal alpha 1->6D-Gal alpha 1->6D-Glucose + D-Fructose (R03635, EC 3.2.1.26). Catalysed by beta-fructofuranosidase: scrB, sacA.
  D-Gal alpha 1->6D-Gal alpha 1->6D-Glucose => Melibiose + D-Galactose. D-Gal alpha 1->6D-Gal alpha 1->6D-Glucose + H2O <=> D-Galactose + Melibiose (R05549, EC 3.2.1.22). Catalysed by alpha-galactosidase: rafA.
  D-Glucose 1-phosphate <=> UDP-glucose. UTP + D-Glucose 1-phosphate <=> Diphosphate + UDP-glucose (R00289, EC 2.7.7.9). Catalysed by UTP--glucose-1-phosphate uridylyltransferase: gtaB (NCTC12421_00874).
  D-Glucose 1-phosphate <=> alpha-D-Glucose 6-phosphate (R00959, EC 5.4.2.2). Catalysed by phosphoglucomutase: pgcA (NCTC12421_00895).
  3-beta-D-Galactosyl-sn-glycerol <=> Glycerol + D-Galactose. 3-beta-D-Galactosyl-sn-glycerol + H2O <=> D-Galactose + Glycerol (R01104, EC 3.2.1.22). Catalysed by alpha-galactosidase: rafA.
  Epimelibiose <=> D-Mannose + D-Galactose. Epimelibiose + H2O <=> D-Mannose + D-Galactose (R01329, EC 3.2.1.22). Catalysed by alpha-galactosidase: rafA.
  Melibiitol <=> D-Sorbitol + D-Galactose. Melibiitol + H2O <=> D-Sorbitol + D-Galactose (R02926, EC 3.2.1.22). Catalysed by alpha-galactosidase: rafA.
  N-Acetyl-D-galactosamine => N-Acetyl-D-galactosamine 6-phosphate. N-Acetyl-D-galactosamine + Protein N(pi)-phospho-L-histidine <=> N-Acetyl-D-galactosamine 6-phosphate + Protein histidine (R08366, EC 2.7.1.-). Catalysed by N-acetylgalactosamine PTS system EIIA component: manX_1 (NCTC12421_00389); N-acetylgalactosamine PTS system EIIB component: sorB (NCTC12421_00391); N-acetylgalactosamine PTS system EIIC component: agaC_2 (NCTC12421_00392); N-acetylgalactosamine PTS system EIID component: manZ_2 (NCTC12421_00393).
  N-Acetyl-D-galactosamine 6-phosphate => D-Galactosamine 6-phosphate. N-Acetyl-D-galactosamine 6-phosphate + H2O <=> D-Galactosamine 6-phosphate + Acetate (R05168, EC 3.5.1.-). Catalysed by N-acetylgalactosamine-6-phosphate deacetylase: nagA_1 (NCTC12421_01121).
  D-Galactosamine 6-phosphate => D-Tagatose 6-phosphate. D-Galactosamine 6-phosphate + H2O <=> D-Tagatose 6-phosphate + Ammonia (R08365, EC 3.5.99.-). Catalysed by D-galactosamine 6-phosphate deaminase/isomerase: agaS (NCTC12421_00402).
  D-Galactosamine => D-Galactosamine 6-phosphate. D-Galactosamine + Protein N(pi)-phospho-L-histidine <=> D-Galactosamine 6-phosphate + Protein histidine (R08367, EC 2.7.1.-). Catalysed by N-acetylgalactosamine PTS system EIIA component: manX_1.

## Modules complete in this genome
  Galactose degradation, Leloir pathway, galactose => alpha-D-glucose-1P (M00632)
  UDP-Gal biosynthesis, Gal => UDP-Gal (M00554)
  UDP-Galf biosynthesis, UDP-Glc => UDP-Galf (M01004)
